# Lipid metabolism > phytosterol biosynthesis > phytosterol esterification

Organism: Erigeron canadensis
Source: MapMan bin assignment (PLAZA 5.0)

Lipid metabolism > phytosterol biosynthesis > phytosterol esterification > phospholipid:sterol acyltransferase (1):
- ECA236G4817

Lipid metabolism > phytosterol biosynthesis > phytosterol esterification > acyl-CoA:cholesterol acyltransferase (3):
- ECA246G3875
- ECA246G0782
- ECA246G1574

Identifier: 5.5.4
Parent bin: Lipid metabolism > phytosterol biosynthesis
Child terms with annotated genes: Lipid metabolism > phytosterol biosynthesis > phytosterol esterification > phospholipid:sterol acyltransferase (1); Lipid metabolism > phytosterol biosynthesis > phytosterol esterification > acyl-CoA:cholesterol acyltransferase (3)
